L-glutamate degradation IV

Organism: Solanum pennellii
Source: SpennelliiCyc enzyme list, placed on PMN pathways by enzyme name (computationally predicted pathway/genome database)

Identifier: PWY-4321
Synonyms: GABA shunt; 4-aminobutyrate shunt; γ-aminobutyrate shunt
Pathway class: L-glutamate Degradation
Evidence in the reference record: computational

Summary (from the reference record of this pathway):
4-aminobutanoate (GABA) is the major inhibitory neurotransmitter in the mammalian brain. Recent findings suggest that GABA has a role as a signal molecule in plants as well [PMID 15003233]. In both animals and plants GABA is produced by the cytosolic enzyme glutamate decarboxylase. GABA is degraded to succinate by the enzymes γ-aminobutyrate transaminase and NAD-dependent succinate semialdehyde dehydrogenase. The transamination of (GABA) with 2-oxoglutarate to form succinate semialdehyde was first discovered in mammalian brain [PMID 13044808]. The action of these three enzymes combined defines a short pathway known as the GABA shunt, since it channels glutamate into the the TCA cycle I (prokaryotic) bypassing two steps of that cycle. This eukaryotic pathway starts at the cytosol, where GABA is formed from glutamate. GABA then enters the mytochondrion, where the other two enzymes operate [PMID 15003233]. An alternative route of converting succinic semialdehyde is via the cytosolic enzyme γ-hydroxybutyrate dehydrogenase. The role of the alternative product 4-hydroxybutyrate in plants is unclear. While mammals only have 2-oxoglutarate-dependent GABA-transaminase (see GABA shunt), both 2-oxoglutarate-dependent and pyruvate-dependent GABA-transaminase activities have been detected in crude plant extracts. The physiological roles and significance of this pathway include: 1) Assimilates carbons from glutamate to succinate which then enters the TCA cycle and thus functions as part of the mechanism plants use to maintain the carbon-nitrogen balance; 2) Protects plants from oxidative stress by providing the mitochondrial respiratory chain with NADH and succinate, generated in the succinic semialdehyde dehydrogenase reaction; 3) Glutamate decarboxylase (GAD) is activated by acidic pH, and that the reaction catalyzed by GAD removes protons suggesting the pathway may also regulate the cytosolic pH balance; 4) The intermediate metabolite γ-aminobutyrate (GABA) is speculated to function as a nitrogen storage form, a deterrent of plant pathogen, an osmo-regulator, and a plant signal molecule involved in pollen tube growth. For a comprehensive review see [PMID 15003233].

Reaction steps:
1. L-glutamate + H+ => 4-aminobutanoate + CO2 (EC 4.1.1.15; GLUTDECARBOX-RXN)
   enzyme: glutamate decarboxylase A, encoded by Sopen09g014500, Sopen03g028950, Sopen04g012680, Sopen01g001110, Sopen11g006740, Sopen05g032540
2. 4-aminobutanoate + 2-oxoglutarate => succinate semialdehyde + L-glutamate (EC 2.6.1.19; GABATRANSAM-RXN)
   enzyme: 4-aminobutyrate aminotransferase, encoded by Sopen07g022870, Sopen08g005600, Sopen12g002390, Sopen12g002410
3. H+ + NADPH + succinate semialdehyde => NADP+ + 4-hydroxybutanoate (EC 1.1.1; RXN-11002)
   enzyme: succinate semialdehyde reductase (NADPH), encoded by Sopen05g034940
4. 4-aminobutanoate + pyruvate => succinate semialdehyde + L-alanine (EC 2.6.1.96; RXN-6902)
   enzyme: gamma aminobutyrate transaminase, encoded by Sopen07g022870, Sopen08g005600, Sopen12g002390, Sopen12g002410
   follows step 1
5. succinate semialdehyde + H2O + NAD+ => succinate + NADH + 2 H+ (EC 1.2.1.24; SUCCINATE-SEMIALDEHYDE-DEHYDROGENASE-RXN)
   enzyme: succinate semialdehyde dehydrogenase (NAD+), encoded by Sopen09g012390, Sopen09g033640
   follows step 2

Genes (13): Sopen09g014500, Sopen03g028950, Sopen04g012680, Sopen01g001110, Sopen11g006740, Sopen05g032540, Sopen07g022870, Sopen08g005600, Sopen12g002390, Sopen12g002410, Sopen05g034940, Sopen09g012390, Sopen09g033640
